Organism: Lysobacter capsici AZ78. Proteins placed by automatic annotation (unreviewed entries).

Sub-pathway: L-glutamate 5-semialdehyde from L-glutamate
Step 1 of 2: glutamate 5-kinase (EC 2.7.2.11). Genes: proB (AZ78_5002, A0A108U4D0)
  L-glutamate + ATP = L-glutamyl 5-phosphate + ADP [RHEA:14877]
Step 2 of 2: glutamate-5-semialdehyde dehydrogenase (EC 1.2.1.41). Genes: proA (AZ78_5003, A0A108U4D3)
  L-glutamate 5-semialdehyde + phosphate + NADP(+) = L-glutamyl 5-phosphate + NADPH + H(+) [RHEA:19541]

Sub-pathway: L-proline from L-glutamate 5-semialdehyde
Step 1 of 1: pyrroline-5-carboxylate reductase (EC 1.5.1.2). Genes: proC (AZ78_1784, A0A120AG92)
  L-proline + NAD(+) = (S)-1-pyrroline-5-carboxylate + NADH + 2 H(+) [RHEA:14105]
  L-proline + NADP(+) = (S)-1-pyrroline-5-carboxylate + NADPH + 2 H(+) [RHEA:14109]

Pathway: L-proline biosynthesis (amino-acid biosynthesis) in Lysobacter capsici AZ78.
